Pathway: Phenylalanine, tyrosine and tryptophan biosynthesis - Francisella tularensis subsp. novicida U112
KEGG pathway ftx00400
Organism: Francisella tularensis subsp. novicida U112 (Prokaryotes > Bacteria > other Gammaproteobacteria > Francisella)
Derived from the reference map by orthology, which does not show that the pathway is active here.
Class: Metabolism > Amino acid metabolism

[Shikimate pathway, phosphoenolpyruvate + erythrose-4P => chorismate (module M00022, complete in this genome)]
1) Phosphoenolpyruvate + D-Erythrose 4-phosphate => 2-Dehydro-3-deoxy-D-arabino-heptonate 7-phosphate. Phosphoenolpyruvate + D-Erythrose 4-phosphate + H2O <=> 2-Dehydro-3-deoxy-D-arabino-heptonate 7-phosphate + Orthophosphate (R01826, EC 2.5.1.54). Catalysed by 3-deoxy-7-phosphoheptulonate synthase: AW25_1177.
2) 2-Dehydro-3-deoxy-D-arabino-heptonate 7-phosphate => 3-Dehydroquinate. 2-Dehydro-3-deoxy-D-arabino-heptonate 7-phosphate <=> 3-Dehydroquinate + Orthophosphate (R03083, EC 4.2.3.4). Catalysed by 3-dehydroquinate synthase: aroB (AW25_873).
3) 3-Dehydroquinate <=> 3-Dehydroshikimate. 3-Dehydroquinate <=> 3-Dehydroshikimate + H2O (R03084, EC 4.2.1.10). Catalysed by 3-dehydroquinate dehydratase II: aroQ (AW25_1467).
4) 3-Dehydroshikimate <=> Shikimate. Shikimate + NADP+ <=> 3-Dehydroshikimate + NADPH + H+ (R02413, EC 1.1.1.25). Catalysed by shikimate dehydrogenase: aroE (AW25_123).
5) Shikimate => Shikimate 3-phosphate. ATP + Shikimate <=> ADP + Shikimate 3-phosphate (R02412, EC 2.7.1.71). Catalysed by shikimate kinase: aroK (AW25_872).
6) Shikimate 3-phosphate <=> 5-O-(1-Carboxyvinyl)-3-phosphoshikimate. Phosphoenolpyruvate + Shikimate 3-phosphate <=> Orthophosphate + 5-O-(1-Carboxyvinyl)-3-phosphoshikimate (R03460, EC 2.5.1.19). Catalysed by 3-phosphoshikimate 1-carboxyvinyltransferase: aroA (AW25_918).
7) 5-O-(1-Carboxyvinyl)-3-phosphoshikimate => Chorismate. 5-O-(1-Carboxyvinyl)-3-phosphoshikimate <=> Chorismate + Orthophosphate (R01714, EC 4.2.3.5). Catalysed by chorismate synthase: aroC (AW25_1632).

[Tryptophan biosynthesis, chorismate => tryptophan (module M00023, complete in this genome)]
1) Chorismate => Anthranilate. Chorismate + Ammonia <=> Anthranilate + Pyruvate + H2O (R00985, EC 4.1.3.27). Catalysed by anthranilate synthase component I: trpE (AW25_206); anthranilate synthase component II: AW25_1196, AW25_207. Alternatively: Chorismate + L-Glutamine <=> Anthranilate + Pyruvate + L-Glutamate (R00986, EC 4.1.3.27). Catalysed by anthranilate synthase component I: trpE; anthranilate synthase component II: AW25_1196, AW25_207.
2) Anthranilate <=> N-(5-Phospho-D-ribosyl)anthranilate. N-(5-Phospho-D-ribosyl)anthranilate + Diphosphate <=> Anthranilate + 5-Phospho-alpha-D-ribose 1-diphosphate (R01073, EC 2.4.2.18). Catalysed by anthranilate phosphoribosyltransferase: trpD (AW25_208).
3) N-(5-Phospho-D-ribosyl)anthranilate <=> 1-(2-Carboxyphenylamino)-1-deoxy-D-ribulose 5-phosphate (R03509, EC 5.3.1.24). Catalysed by indole-3-glycerol phosphate synthase / phosphoribosylanthranilate isomerase: AW25_215.
4) 1-(2-Carboxyphenylamino)-1-deoxy-D-ribulose 5-phosphate <=> Indoleglycerol phosphate. 1-(2-Carboxyphenylamino)-1-deoxy-D-ribulose 5-phosphate <=> Indoleglycerol phosphate + CO2 + H2O (R03508, EC 4.1.1.48). Catalysed by indole-3-glycerol phosphate synthase / phosphoribosylanthranilate isomerase: AW25_215.
5) Indoleglycerol phosphate <=> L-Tryptophan. L-Serine + Indoleglycerol phosphate <=> L-Tryptophan + D-Glyceraldehyde 3-phosphate + H2O (R02722, EC 4.2.1.20). Catalysed by tryptophan synthase alpha chain: trpA (AW25_246); tryptophan synthase beta chain: trpB (AW25_247).

[Phenylalanine biosynthesis, chorismate => phenylpyruvate => phenylalanine (module M00024, partly present)]
1) Chorismate <=> Prephenate (R01715, EC 5.4.99.5). Catalysed by chorismate mutase: AW25_168; chorismate mutase: aroH (AW25_1690).
2) Prephenate => Phenylpyruvate. Prephenate <=> Phenylpyruvate + H2O + CO2 (R01373, EC 4.2.1.51, 4.2.1.91). Catalysed by cyclohexadienyl dehydratase: AW25_9; prephenate dehydratase: pheA (AW25_1273).
3) Phenylpyruvate <=> L-Phenylalanine. L-Phenylalanine + 2-Oxoglutarate <=> Phenylpyruvate + L-Glutamate (R00694, EC 2.6.1.1). Catalysed by aspartate aminotransferase: AW25_1624, AW25_262, AW25_861.

[Tyrosine biosynthesis, chorismate => HPP => tyrosine (module M00025, partly present)]
1) Chorismate <=> Prephenate. Reaction R01715 (AW25_168, aroH), as in step 1 of module M00024.
2) Prephenate <=> 3-(4-Hydroxyphenyl)pyruvate. Prephenate + NAD+ <=> 3-(4-Hydroxyphenyl)pyruvate + CO2 + NADH + H+ (R01728, EC 1.3.1.12). Catalysed by prephenate dehydrogenase: AW25_145.
3) 3-(4-Hydroxyphenyl)pyruvate <=> L-Tyrosine. L-Tyrosine + 2-Oxoglutarate <=> 3-(4-Hydroxyphenyl)pyruvate + L-Glutamate (R00734, EC 2.6.1.1). Catalysed by aspartate aminotransferase: AW25_1624, AW25_262, AW25_861.

[Further reactions]
* L-Arogenate => L-Phenylalanine. L-Arogenate <=> L-Phenylalanine + H2O + CO2 (R00691, EC 4.2.1.51, 4.2.1.91). Catalysed by cyclohexadienyl dehydratase: AW25_9; prephenate dehydratase: pheA.
* Indoleglycerol phosphate <=> Indole. Indoleglycerol phosphate <=> Indole + D-Glyceraldehyde 3-phosphate (R02340, EC 4.2.1.20). Catalysed by tryptophan synthase alpha chain: trpA; tryptophan synthase beta chain: trpB.
* Indole => L-Tryptophan. L-Serine + Indole <=> L-Tryptophan + H2O (R00674, EC 4.2.1.20). Catalysed by tryptophan synthase alpha chain: trpA; tryptophan synthase beta chain: trpB.

[Modules complete in this genome]
* Shikimate pathway, phosphoenolpyruvate + erythrose-4P => chorismate (M00022)
* Tryptophan biosynthesis, chorismate => tryptophan (M00023)
